Pyruvate metabolism in Alloscardovia omnicolens F0580
Subsystem of AGORA2 Alloscardovia omnicolens F0580, a genome-scale metabolic model of Alloscardovia omnicolens F0580, version 2.01. It holds 10 reactions and 10 genes.

reaction | equation | compartment | EC | gene rule | PMID
acetaldehyde dehydrogenase (acetylating) | Acetaldehyde + CoA + NAD+ ⇌ Acetyl-CoA + H+ + NADH | cytosol | 1.2.1.10 | HMPREF9244_RS06795 | -
Acetyl-CoA:carbon-dioxide ligase (ADP-forming) | Acetyl-CoA + Carboxybiotin-carboxyl-carrier protein → Holocarboxylase (biotin covalent bound to Lys residue of apoC) + Malonyl-CoA | cytosol | 6.4.1.2 | HMPREF9244_RS06535 and HMPREF9244_RS06535 | -
phosphotransacetylase | Acetyl-CoA + phosphate ⇌ Acetyl phosphate + CoA | cytosol | 2.3.1.8 | HMPREF9244_RS06175 | -
acetate kinase | Acetate + ATP ⇌ Acetyl phosphate + ADP | cytosol | 2.7.2.1 | HMPREF9244_RS06170 | -
alcohol dehydrogenase (glycerol) | D-Glyceraldehyde + H+ + NADH ⇌ Glycerol + NAD+ | cytosol | 1.1.1.1 | HMPREF9244_RS02075 or HMPREF9244_RS06795 or HMPREF9244_RS07320 | -
L-Lactate dehydrogenase, irreversible | 2 Ferricytochrome c + L-lactate → 2 Ferrocytochrome C + 2 H+ + Pyruvate | cytosol | - | HMPREF9244_RS04525 | -
pyruvate formate lyase | CoA + Pyruvate → Acetyl-CoA + Formate | cytosol | 2.3.1.54 | HMPREF9244_RS05915 or HMPREF9244_RS05910 | -
L-Lactate dehydrogenase (ubiquinone) | L-lactate + Ubiquinone-8 → Pyruvate + Ubiquinol-8 | cytosol | 1.1.2.3 | HMPREF9244_RS04525 | -
L-Lactate dehydrogenase (menaquinone) | L-lactate + Menaquinone 8 → Menaquinol 8 + Pyruvate | cytosol | 1.1.2.3 | HMPREF9244_RS04525 | -
phosphoenolpyruvate carboxylase, reversible | H+ + Oxaloacetate + phosphate ⇌ CO2 + H2O + Phosphoenolpyruvate | cytosol | 4.1.1.31 | HMPREF9244_RS00635 | -

Genes: HMPREF9244_RS06795, HMPREF9244_RS06535, HMPREF9244_RS06170, HMPREF9244_RS02075, HMPREF9244_RS07320, HMPREF9244_RS04525, HMPREF9244_RS05915, HMPREF9244_RS05910, HMPREF9244_RS00635, HMPREF9244_RS06175